One subsystem of 2730922.3 (emmamglass/ProbioticsAndWomensHealth), a genome-scale metabolic model of Acinetobacter geminorum: 11 reactions and 10 genes.
The model file names no subsystems; reactions are grouped by the subsystem or pathway that their identifiers have in BiGG, VMH, KEGG or MetaCyc, so a group may be only a fragment of its pathway.
The model names genes by KEGG entries, such as acw:A0J50_04290. These are probably homologs, not this organism's own genes.

- 4-(Phosphonooxy)-threonine + 2-Oxoglutarate ⇌ 2-Oxo-3-hydroxy-4-phosphobutanoate + L-Glutamate in the cytosol. O-Phospho-4-hydroxy-L-threonine:2-oxoglutarate aminotransferase (EC 2.6.1.52), encoded by acw:A0J50_04290.
- 4-Phosphoerythronate + NAD ⇌ 2-Oxo-3-hydroxy-4-phosphobutanoate + NADH + H+ in the cytosol. 4-phospho-D-erythronate:NAD+ 2-oxidoreductase (EC 1.1.1.290), encoded by alc:OTEC02_04375.
- H2O + 4-(Phosphonooxy)-threonine → 4-Hydroxy-L-threonine + Phosphate in the cytosol. O-Phospho-4-hydroxy-L-threonine phospho-lyase (adding water) (EC 4.2.3.1), encoded by acc:BDGL_003149.
- NAD + 4-(Phosphonooxy)-threonine ⇌ 2-Amino-3-oxo-4-phosphonooxybutyrate + NADH + H+ in the cytosol. NAD-dependent threonine 4-phosphate dehydrogenase (EC 1.1.1.262), encoded by rhj:HZY79_12550 or acw:A0J50_02445.
- H+ + 2-Amino-3-oxo-4-phosphonooxybutyrate → 3-Amino-2-oxopropyl phosphate + CO2 in the cytosol. rxn05116, encoded by rhj:HZY79_12550 or acw:A0J50_02445.
- 1-deoxy-D-xylulose5-phosphate + 3-Amino-2-oxopropyl phosphate → Pyridoxine phosphate + 2 H2O + Phosphate + H+ in the cytosol. pyridoxine 5'-phosphate synthase (EC 2.6.99.2), encoded by alc:OTEC02_04800 or ctt:CtCNB1_0984.
- O2 + Pyridoxine phosphate → Pyridoxal phosphate + H2O2 in the cytosol. 1.4.3.5 (Plastidal), encoded by acc:BDGL_002786.
- Pyridoxol + NADP ⇌ Pyridoxal + NADPH + H+ in the cytosol. PYRIDOXINE-4-DEHYDROGENASE-RXN (EC 1.1.1.65), encoded by ano:RR32_12105 or rru:Rru_A1059.
- Pyridoxamine phosphate + H2O + O2 → NH3 + Pyridoxal phosphate + H2O2 in the cytosol. 1.4.3.5 (Plastidal), encoded by acc:BDGL_002786.
- O2 + Pyridoxol → H2O2 + Pyridoxal in the cytosol. Pyridoxine:oxygen oxidoreductase (deaminating) (EC 1.1.3.12, 1.4.3.5), encoded by acc:BDGL_002786.
- PM + H2O + O2 → NH3 + H2O2 + Pyridoxal in the cytosol. Pyridoxamine:oxygen oxidoreductase (deaminating) (EC 1.4.3.5), encoded by acc:BDGL_002786.

Genes: acw:A0J50_04290, acc:BDGL_003149, rhj:HZY79_12550, acw:A0J50_02445, ano:RR32_12105, rru:Rru_A1059, alc:OTEC02_04800, ctt:CtCNB1_0984, acc:BDGL_002786, alc:OTEC02_04375

Subsystem: Vitamin B6 metabolism